One subsystem of 2730922.3 (emmamglass/ProbioticsAndWomensHealth), a genome-scale metabolic model of Acinetobacter geminorum: 14 reactions and 10 genes.
The model file names no subsystems; reactions are grouped by the subsystem or pathway that their identifiers have in BiGG, VMH, KEGG or MetaCyc, so a group may be only a fragment of its pathway.
Identifiers like srub:C2R22_03425 are KEGG genes, often of other species, which seem to stand in for this genome's matching genes.

1. 4-carboxymethylenebut-2-en-4-olide lactonohydrolase, EC 3.1.1.45
   trans-4-Carboxymethylenebut-2-en-4-olide + H2O <=> Maleylacetate + H+  (cytosol)
   Genes: srub:C2R22_03425 or xba:C7S18_18470 or dpg:DESPIGER_0862 or acc:BDGL_001110

2. 4-Carboxymethylenebut-2-en-4-olide lactonohydrolase, EC 3.1.1.45
   4-Carboxymethylenebut-2-en-4-olide + H2O <=> H+ + Maleylacetate  (cytosol)
   Genes: srub:C2R22_03425 or xba:C7S18_18470 or dpg:DESPIGER_0862 or acc:BDGL_001110

3. 4-carboxymethylenebut-2-en-4-olide lactonohydrolase, EC 3.1.1.45
   2,5-Dichloro-carboxymethylenebut-2-en-4-olide + H2O => 2,5-Dichloro-4-oxohex-2-enedioate + H+  (cytosol)
   Genes: srub:C2R22_03425 or xba:C7S18_18470 or dpg:DESPIGER_0862 or acc:BDGL_001110

4. 2,3,5-trichlorodienelactone lactonohydrolase, EC 3.1.1.45
   2,3,5-Trichlorodienelactone + H2O => 2,3,5-Trichloromaleylacetate + H+  (cytosol)
   Genes: srub:C2R22_03425 or xba:C7S18_18470 or dpg:DESPIGER_0862 or acc:BDGL_001110

5. rxn03706, EC 1.13.11.2
   4-Chlorocatechol + O2 => 5-Chloro-2-hydroxymuconic semialdehyde + H+  (cytosol)
   Genes: fam:OYT1_ch0909

6. 1,3,4,6-Tetrachloro-1,4-cyclohexadiene chlorohydrolase, EC 3.8.1.5
   1,3,4,6-Tetrachloro-1,4-cyclohexadiene + H2O <=> H+ + Cl- + 2,4,5-Trichloro-2,5-cyclohexadiene-1-ol  (cytosol)
   Genes: dia:Dtpsy_1592

7. LINB2-RXN, EC 3.8.1.5
   2,4,5-Trichloro-2,5-cyclohexadiene-1-ol + H2O <=> 2,5-Dichloro-2,5-cyclohexadiene-1,4-diol + H+ + Cl-  (cytosol)
   Genes: dia:Dtpsy_1592

8. beta-hexachlorocyclohexane halidohydrolase, EC 3.8.1.5
   beta-BHC + H2O <=> beta-2,3,4,5,6-Pentachlorocyclohexanol + H+ + Cl-  (cytosol)
   Genes: dia:Dtpsy_1592

9. beta-2,3,4,5,6-Pentachlorocyclohexanol halidohydrolase, EC 3.8.1.5
   H2O + beta-2,3,4,5,6-Pentachlorocyclohexanol <=> beta-2,3,5,6-Tetrachloro-1,4-cyclohexanediol + H+ + Cl-  (cytosol)
   Genes: dia:Dtpsy_1592

10. rxn03691, EC 5.5.1.1
   H+ + 3-Chloro-cis,cis-muconate <=> Protoanemonin + CO2 + Cl-  (cytosol)
   Genes: alc:OTEC02_08260

11. Chloroacetic acid halidohydrolase, EC 3.8.1.2, 3.8.1.3
   H2O + Chloroacetic acid <=> H+ + Cl- + Glycolate  (cytosol)
   Genes: nal:B005_5109 or hmi:soil367_14890

12. Protoanemonin lactonohydrolase, EC 3.1.1.45
   Protoanemonin + H2O <=> cis-Acetylacrylate + H+  (cytosol)
   Genes: srub:C2R22_03425 or xba:C7S18_18470 or dpg:DESPIGER_0862 or acc:BDGL_001110

13. rxn02969, EC 1.13.11.1
   4-Chlorocatechol + O2 => 3-Chloro-cis,cis-muconate + 2 H+  (cytosol)
   Genes: acc:BDGL_001325

14. tetrachlorocatechol:oxygen 1,2-oxidoreductase, EC 1.13.11.1
   Tetrachloro-1,2-benzenediol + O2 => Tetrachloro-cis,cis-muconate + H+  (cytosol)
   Genes: acc:BDGL_001325

Subsystem: Chlorocyclohexane and chlorobenzene degradation